Ovarian steroidogenesis - Microtus oregoni (creeping vole)
KEGG pathway morg04913
Organism: Microtus oregoni (creeping vole) (Eukaryotes > Animals > Mammals > Rodents)
Genes are placed on KEGG's reference pathway by orthology. The organism may not use every step.
Class: Organismal Systems > Endocrine system

[Interactions and regulation (reference wiring, genes placed by orthology)]
Cga/121463306 [LHB] activates Lhcgr.
Lhcgr activates Gnas/121440831 [GNAS].
Gnas/121440831 [GNAS] activates Adcy1 group (Adcy1, Adcy2, Adcy4, Adcy5, Adcy6, Adcy7, Adcy8, Adcy9, 121439713 [ADCY3], 121439725 [ADCY3]) and Pla2g4c group (Pla2g4c, Pla2g4a, Pla2g4f, Pla2g4d, Pla2g4e, 121465529 [PLA2G4]).
Adcy1 group activates 3',5'-Cyclic AMP.
3',5'-Cyclic AMP activates Prkacb/Prkaca, Pla2g4c group and 121452325 [ACOT1_2_4]/121452398 [ACOT1_2_4].
Prkacb/Prkaca indirectly induces expression of Star, 121453907 [CYP17A] and 121438015 [HSD3B].
Ins activates Insr.
Igf1 activates Igf1r.
Cga/Fshb activates Fshr.
Fshr activates Gnas/121440831 [GNAS].
Prkacb/Prkaca indirectly induces expression of 121438190 [CYP19A], Hsd17b2 and Hsd17b1/121441976 [HSD17B7]/121455259 [HSD17B7].

[Genes]
Hsd17b1 (121442401): 17beta-estradiol 17-dehydrogenase [K00044; EC 1.1.1.62]
121438015: 3 beta-hydroxysteroid dehydrogenase/Delta 5-->4-isomerase type 2-like [K00070; EC 1.1.1.145, 5.3.3.1]
Alox5 (121438814): arachidonate 5-lipoxygenase [K00461; EC 1.13.11.34]
121445604: cholesterol monooxygenase (side-chain-cleaving) [K00498; EC 1.14.15.6]
121453907: steroid 17alpha-monooxygenase / 17alpha-hydroxyprogesterone deacetylase [K00512; EC 1.14.14.19, 1.14.14.32]
121452325: acyl-coenzyme A thioesterase 1-like [K01068; EC 3.1.2.2]
121452398: acyl-coenzyme A thioesterase 1 [K01068; EC 3.1.2.2]
Fshr (121432335): follicle stimulating hormone receptor [K04247]
Lhcgr (121432500): lutropin-choriogonadotropic hormone receptor [K04248]
Prkacb (121451033): cAMP-dependent protein kinase catalytic subunit beta isoform X1 [K04345; EC 2.7.11.11]
Prkaca (121455756): cAMP-dependent protein kinase catalytic subunit alpha [K04345; EC 2.7.11.11]
Ins (121457317): insulin [K04526]
Insr (121465153): insulin receptor isoform X1 [K04527; EC 2.7.10.1]
Gnas (121440830): guanine nucleotide-binding protein G(s) subunit alpha isoforms XLas isoform X1 [K04632]
121440831: neuroendocrine secretory protein 55-like [K04632]
Igf1r (121453621): insulin-like growth factor 1 receptor isoform X1 [K05087; EC 2.7.10.1]
Fshb (121465458): follitropin subunit beta [K05250]
Igf1 (121461353): insulin-like growth factor I isoform X1 [K05459]
121445349: cytochrome P450 1A1 [K07408; EC 1.14.14.1]
121432953: cytochrome P450 1B1 [K07410; EC 1.14.14.1]
121448217: cytochrome P450 2J4-like isoform X1 [K07418; EC 1.14.14.1, 1.14.14.73, 1.14.14.74, 1.14.14.75]
121448836: cytochrome P450 2J4-like isoform X1 [K07418; EC 1.14.14.1, 1.14.14.73, 1.14.14.74, 1.14.14.75]
121438190: aromatase [K07434; EC 1.14.14.14]
Adcy1 (121459308): adenylate cyclase type 1 [K08041; EC 4.6.1.1]
Adcy2 (121433645): adenylate cyclase type 2 [K08042; EC 4.6.1.1]
121439713: adenylate cyclase 3 [K08043; EC 4.6.1.1]
121439725: adenylate cyclase 3 [K08043; EC 4.6.1.1]
Adcy4 (121434995): adenylate cyclase type 4 [K08044; EC 4.6.1.1]
Adcy5 (121461694): adenylate cyclase type 5 [K08045; EC 4.6.1.1]
Adcy6 (121441427): adenylate cyclase type 6 isoform X1 [K08046; EC 4.6.1.1]
Adcy7 (121446853): adenylate cyclase type 7 [K08047; EC 4.6.1.1]
Adcy8 (121461516): adenylate cyclase type 8 isoform X1 [K08048; EC 4.6.1.1]
Adcy9 (121463621): adenylate cyclase type 9 isoform X1 [K08049; EC 4.6.1.1]
121463306: lutropin subunit beta [K08521]
Cga (121458490): glycoprotein hormones alpha chain [K08522]
Ptgs2 (121455411): prostaglandin G/H synthase 2 [K11987; EC 1.14.99.1]
Ldlr (121451746): low-density lipoprotein receptor isoform X1 [K12473]
Hsd17b2 (121447250): 17beta-estradiol 17-dehydrogenase / 3alpha(17beta)-hydroxysteroid dehydrogenase (NAD+) [K13368; EC 1.1.1.62, 1.1.1.239]
121441976: 3-keto-steroid reductase/17-beta-hydroxysteroid dehydrogenase 7 isoform X1 [K13373; EC 1.1.1.62, 1.1.1.270]
121455259: 3-keto-steroid reductase/17-beta-hydroxysteroid dehydrogenase 7 [K13373; EC 1.1.1.62, 1.1.1.270]
Scarb1 (121446471): scavenger receptor class B member 1 isoform X1 [K13885]
Pla2g4c (121449910): cytosolic phospholipase A2 gamma [K16342; EC 3.1.1.4]
Pla2g4a (121455158): cytosolic phospholipase A2 [K16342; EC 3.1.1.4]
121465529: cytosolic phospholipase A2 [K16342; EC 3.1.1.4]
Pla2g4f (121465746): cytosolic phospholipase A2 zeta isoform X1 [K16342; EC 3.1.1.4]
Pla2g4d (121465816): cytosolic phospholipase A2 delta [K16342; EC 3.1.1.4]
Pla2g4e (121465889): cytosolic phospholipase A2 epsilon isoform X1 [K16342; EC 3.1.1.4]
Bmp6 (121433994): bone morphogenetic protein 6 [K16620]
Star (121462430): steroidogenic acute regulatory protein, mitochondrial [K16931]
